Organism: Rattus norvegicus (translated from human by orthology)

Regulation collected from pathway and interaction resources:
1. Cdk1 (Cyclin-dependent kinase 1) activates [this gene product] [HINT, HPRD, InnateDB, PhosphoPoint, PhosphoSite, REACH, RLIMS-P, SIGNOR, Sparser, Wang, dbPTM, iPTMnet, phosphoELM; PMID 15024056, 19737929, 23240008, 28387346, 19160488]
2. Gsk3b inhibits [this gene product] [NetworKIN, PhosphoSite, SIGNOR, Sparser; PMID 17570479, 26912724, 30201862, 32723561, 32813289]
3. A0A8I6A6S0 activates [this gene product] [HPRD, PhosphoSite, REACH, SIGNOR, Wang, iPTMnet, phosphoELM; PMID 22094256, 23240008, 26279295, 29408328]
4. Plk1 activates [this gene product] [PhosphoSite, SIGNOR, SPIKE, Sparser, dbPTM, iPTMnet; PMID 19160488, 25533473, 19737929, 28387346]
5. Cdk2 activates [this gene product] [HPRD, InnateDB, PhosphoPoint, PhosphoSite, REACH, SIGNOR, SPIKE, Wang, iPTMnet, phosphoELM; PMID 15024056, 19737929, 28387346]
6. A0A0G2K8L3 activates [this gene product] [PhosphoSite, SIGNOR, SPIKE, Sparser, Wang, dbPTM, iPTMnet; PMID 17101782, 23870513]
7. Ccne1 activates [this gene product] [SPIKE, Wang; PMID 15024056, 16504183]
8. A6ILL7 activates [this gene product] [SIGNOR; PMID 26912724]
9. Ccnb1 activates [this gene product] [InnateDB, SPIKE, Wang; PMID 15024056]
10. Map2k1 activates [this gene product] [NCI-PID, Wang; PMID 15671063]
11. Melk activates [this gene product] [SIGNOR; PMID 23404835]
12. Src (Proto-oncogene tyrosine-protein kinase Src) activates [this gene product] [SIGNOR; PMID 19665017]
13. Signalling regulators without a cited paper, each activates [this gene product]: A6HLV7, Ccna2, Ccnd1 [Wang]
14. Signalling regulators without a cited paper, each acts on [this gene product]: A6K295 [HPRD, PhosphoSite, iPTMnet, phosphoELM]
15. Signalling regulators without a cited paper, each inhibits [this gene product]: Btg2, Gsk3a [Wang]
16. Myc (Myc proto-oncogene protein) induces transcription of [this gene product] [DoRothEA-A, ExTRI, HTRI, HTRIdb, RegNetwork, TRED, TRRUST, DoRothEA confidence A; PMID 12695333, 17341548, 18798339, 20658516]
17. Tp53 (Cellular tumor antigen p53) represses transcription of [this gene product] [GEREDB, TRRUST, DoRothEA confidence D; PMID 19749794, 19806025, 21518729]
18. A6HC66 induces transcription of [this gene product] [DoRothEA-A, ExTRI, HTRI, HTRIdb, NTNU.Curated, TFe, DoRothEA confidence A; PMID 19097132, 22831955]
19. Esr1 induces transcription of [this gene product] [ExTRI, NTNU.Curated; PMID 20208560, 21763263]
20. Sp1 (Transcription factor Sp1) induces transcription of [this gene product] [ExTRI, NTNU.Curated, TRRUST, DoRothEA confidence D; PMID 20372080, 23598278]
21. A0A8I5ZMT2 induces transcription of [this gene product] [SIGNOR; PMID 22286761]
22. A0A8I5ZW83 represses transcription of [this gene product] [ExTRI, NTNU.Curated; PMID 23598278]
23. A6HQV2 induces transcription of [this gene product] [Pavlidis2021, TFactS; PMID 12183437]
24. A6J4J4 induces transcription of [this gene product] [TRRUST; PMID 21518729]
25. A6K6Z2 represses transcription of [this gene product] [ExTRI, GEREDB, TRRUST, DoRothEA confidence D; PMID 19276163]
26. E2f4 induces transcription of [this gene product] [DoRothEA-A, ENCODE-proximal, HTRIdb, KEGG, PAZAR, ReMap, DoRothEA confidence A; PMID 17531812]
27. Esr2 represses transcription of [this gene product] [ExTRI, NTNU.Curated; PMID 21763263]
28. Fli1 induces transcription of [this gene product] [TRRUST, DoRothEA confidence D; PMID 23365673]
29. [this gene product] induces transcription of [this gene product] [NTNU.Curated; PMID 1732730]
30. Hsf1 induces transcription of [this gene product] [ExTRI, NTNU.Curated; PMID 23192351]
31. Nr1h2 (Oxysterols receptor LXR-beta) represses transcription of [this gene product] [ExTRI, NTNU.Curated; PMID 23812424]
32. Nr1h3 represses transcription of [this gene product] [ExTRI, NTNU.Curated; PMID 23812424]
33. Nr1i3 (Nuclear receptor subfamily 1 group I member 3) induces transcription of [this gene product] [ExTRI, NTNU.Curated; PMID 18798339]
34. Twist1 induces transcription of [this gene product] [ExTRI, NTNU.Curated; PMID 24204899]
35. Transcription factors without a cited paper, each regulates transcription of [this gene product]: E2f2 [ARACNe-GTEx, HOCOMOCO, KEGG, DoRothEA confidence B]
36. Binding partners, no direction known: Cdkn2b [SPIKE, Wang; PMID 15082532]; Crebbp [HPRD, InnateDB, SPIKE; PMID 15024056]; Rb1 [InnateDB, SPIKE; PMID 15024056, 16913845]; Rbp3 [KEGG]; Sp1 [SPIKE, Wang; PMID 17141659]

Target: Foxm1
Identifier: D3ZLE1